Organism: Alkalitalea saponilacus. Proteins placed by automatic annotation (unreviewed entries).

Sub-pathway: AMP from IMP
Step 1 of 2: adenylosuccinate synthase (EC 6.3.4.4). Genes: purA (SAMN03080601_00900, A0A1T5CPA4)
  IMP + L-aspartate + GTP = N(6)-(1,2-dicarboxyethyl)-AMP + GDP + phosphate + 2 H(+) [RHEA:15753]
Step 2 of 2: adenylosuccinate lyase (EC 4.3.2.2). Genes: SAMN03080601_03401 (A0A1T5HTT5)
  N(6)-(1,2-dicarboxyethyl)-AMP = fumarate + AMP [RHEA:16853]
  (2S)-2-[5-amino-1-(5-phospho-beta-D-ribosyl)imidazole-4-carboxamido]succinate = 5-amino-1-(5-phospho-beta-D-ribosyl)imidazole-4-carboxamide + fumarate [RHEA:23920]

Pathway: AMP biosynthesis via de novo pathway (purine metabolism) in Alkalitalea saponilacus.
